23S rRNA modification in Actinoplanes friuliensis DSM 7358

Genome GCF_000494755.1 (Actinomycetota); 2 of 12 orthologous groups present.

- RlmN, 23S rRNA A2503 and tRNA A37 adenine C2-methylase RlmN (COG0820; EC 2.1.1.192): AFR_RS36370 (WP_023561831.1, 392 aa)
- RluA, 23S rRNA- or tRNA-specific pseudouridine synthase RluA (COG0564; EC 5.4.99.28;EC 5.4.99.29): AFR_RS10185 (WP_023360050.1, 308 aa)
Not found in this genome: RlmE (COG0293), RlmF (COG3129), RlmH (COG1576), RlmJ (COG2961), RlmK (COG1092), RlmL (COG0116), RlmM (COG2933), RlhA (COG0826), MrnC (COG1939), YhaM (COG3481)
